MapMan bin: Protein modification > glycosylation > O-linked glycosylation > serine/threonine O-linked glycosylation > O-fucosyltransferase (SPY)
Species: Punica granatum
Database: MapMan bin assignment (PLAZA 5.0)
Identifier: 18.1.2.2.1
Parent bin: Protein modification > glycosylation > O-linked glycosylation > serine/threonine O-linked glycosylation

Genes assigned to this bin (1):
- PGR142G1086
